MapMan bin: Protein modification > phosphorylation > TKL protein kinase superfamily > URK kinase families
Species: Ananas comosus
Database: MapMan bin assignment (PLAZA 5.0)
Identifier: 18.4.1.29
Parent bin: Protein modification > phosphorylation > TKL protein kinase superfamily
Child terms with annotated genes: Protein modification > phosphorylation > TKL protein kinase superfamily > URK kinase families > protein kinase (URK-1) (3); Protein modification > phosphorylation > TKL protein kinase superfamily > URK kinase families > protein kinase (URK-2) (1); Protein modification > phosphorylation > TKL protein kinase superfamily > URK kinase families > protein kinase (URK-3) (1)

Protein modification > phosphorylation > TKL protein kinase superfamily > URK kinase families > protein kinase (URK-1) (3):
- LOC109726157 (probable receptor-like protein kinase At1g49730)
- Aco017692
- LOC109713153 (probable receptor-like protein kinase At1g49730)

Protein modification > phosphorylation > TKL protein kinase superfamily > URK kinase families > protein kinase (URK-2) (1):
Aco015287

Protein modification > phosphorylation > TKL protein kinase superfamily > URK kinase families > protein kinase (URK-3) (1):
- LOC109707896 (probably inactive receptor-like protein kinase At2g46850)
